iPN730 (YeastsModels): Amino sugar and nucleotide sugar metabolism
Organism: Lachancea kluyveri
3 reactions and 2 genes.
The model file names no subsystems; reactions are grouped by the subsystem or pathway that their identifiers have in BiGG, VMH, KEGG or MetaCyc, so a group may be only a fragment of its pathway.

reaction | equation | compartment | EC | gene rule | PMID
rxn01485_c0: phosphoglucosamine mutase | D Glucosamine1 phosphate ⇌ D Glucosamine phosphate | cytosol | 5.4.2.10 | PCCGCIGL_03547 | -
rxn01483_c0: N acetylglucosamine 6 phosphate synthase | Acetyl_CoA + D Glucosamine phosphate ⇌ N Acetyl D glucosamine 6 phosphate + CoA + H plus | cytosol | 2.3.1.4 | PCCGCIGL_00866 | -
rxn01505_c0: phosphoacetylglucosamine mutase | N Acetyl D glucosamine 6 phosphate ⇌ N Acetyl D glucosamine1 phosphate | cytosol | 5.4.2.3 | PCCGCIGL_03547 | -

Genes: PCCGCIGL_03547, PCCGCIGL_00866